Amino sugar and nucleotide sugar metabolism - Planococcus dechangensis
KEGG pathway pdec00520
Organism: Planococcus dechangensis (Prokaryotes > Bacteria > Bacilli > Planococcus)
Genes are placed on KEGG's reference pathway by orthology. The organism may not use every step.
Class: Metabolism > Glycan biosynthesis and metabolism

[UDP-MurNAc biosynthesis, Fru-6P => UDP-MurNAc (module M00995, complete in this genome)]
1. D-Fructose 6-phosphate => D-Glucosamine 6-phosphate. L-Glutamine + D-Fructose 6-phosphate <=> L-Glutamate + D-Glucosamine 6-phosphate (R00768, EC 2.6.1.16). Catalysed by glutamine---fructose-6-phosphate transaminase (isomerizing): glmS (H1Q58_00965).
2. D-Glucosamine 6-phosphate <=> alpha-D-Glucosamine 1-phosphate. alpha-D-Glucosamine 1-phosphate <=> D-Glucosamine 6-phosphate (R02060, EC 5.4.2.10). Catalysed by phosphoglucosamine mutase: H1Q58_00955.
3. alpha-D-Glucosamine 1-phosphate => N-Acetyl-alpha-D-glucosamine 1-phosphate. Acetyl-CoA + alpha-D-Glucosamine 1-phosphate <=> CoA + N-Acetyl-alpha-D-glucosamine 1-phosphate (R05332, EC 2.3.1.157). Catalysed by bifunctional UDP-N-acetylglucosamine pyrophosphorylase / glucosamine-1-phosphate N-acetyltransferase: glmU (H1Q58_00260).
4. N-Acetyl-alpha-D-glucosamine 1-phosphate => UDP-N-acetyl-alpha-D-glucosamine. UTP + N-Acetyl-alpha-D-glucosamine 1-phosphate <=> Diphosphate + UDP-N-acetyl-alpha-D-glucosamine (R00416, EC 2.7.7.23). Catalysed by bifunctional UDP-N-acetylglucosamine pyrophosphorylase / glucosamine-1-phosphate N-acetyltransferase: glmU.
5. UDP-N-acetyl-alpha-D-glucosamine => UDP-N-acetyl-3-(1-carboxyvinyl)-D-glucosamine. Phosphoenolpyruvate + UDP-N-acetyl-alpha-D-glucosamine <=> UDP-N-acetyl-3-(1-carboxyvinyl)-D-glucosamine + Orthophosphate (R00660, EC 2.5.1.7). Catalysed by UDP-N-acetylglucosamine 1-carboxyvinyltransferase: murA (H1Q58_13080), H1Q58_13210.
6. UDP-N-acetyl-3-(1-carboxyvinyl)-D-glucosamine => UDP-N-acetylmuramate. UDP-N-acetylmuramate + NAD+ <=> UDP-N-acetyl-3-(1-carboxyvinyl)-D-glucosamine + NADH + H+ (R03191, EC 1.3.1.98). Catalysed by UDP-N-acetylmuramate dehydrogenase: murB (H1Q58_02510). Alternatively: UDP-N-acetylmuramate + NADP+ <=> UDP-N-acetyl-3-(1-carboxyvinyl)-D-glucosamine + NADPH + H+ (R03192, EC 1.3.1.98). Catalysed by UDP-N-acetylmuramate dehydrogenase: murB.

[UDP-Gal biosynthesis, Gal => UDP-Gal (module M00554, complete in this genome)]
1. alpha-D-Galactose => alpha-D-Galactose 1-phosphate. ATP + alpha-D-Galactose <=> ADP + alpha-D-Galactose 1-phosphate (R01092, EC 2.7.1.6). Catalysed by galactokinase: H1Q58_03690.
2. alpha-D-Galactose 1-phosphate <=> UDP-alpha-D-galactose. UDP-glucose + alpha-D-Galactose 1-phosphate <=> D-Glucose 1-phosphate + UDP-alpha-D-galactose (R00955, EC 2.7.7.12). Catalysed by UDPglucose--hexose-1-phosphate uridylyltransferase: galT (H1Q58_03680).

[UDP-Glc biosynthesis, Glc => UDP-Glc (module M00549, partly present)]
1. alpha-D-Glucose => alpha-D-Glucose 6-phosphate. ATP + alpha-D-Glucose <=> ADP + alpha-D-Glucose 6-phosphate (R01786, EC 2.7.1.2). Catalysed by glucokinase: H1Q58_04465.
2. alpha-D-Glucose 6-phosphate <=> D-Glucose 1-phosphate. Reaction R00959. No gene is listed for this step.
3. D-Glucose 1-phosphate <=> UDP-glucose. UTP + D-Glucose 1-phosphate <=> Diphosphate + UDP-glucose (R00289, EC 2.7.7.9). Catalysed by UTP--glucose-1-phosphate uridylyltransferase: galU (H1Q58_11700), galU (H1Q58_12365).

[Further reactions]
UDP-glucose <=> UDP-alpha-D-galactose (R00291, EC 5.1.3.2). Catalysed by UDP-glucose 4-epimerase: galE (H1Q58_03685), galE (H1Q58_12360).
D-Glucosamine 6-phosphate => D-Fructose 6-phosphate. D-Glucosamine 6-phosphate + H2O <=> D-Fructose 6-phosphate + Ammonia (R00765, EC 3.5.99.6). Catalysed by glucosamine-6-phosphate deaminase: nagB (H1Q58_03605).
UDP-N-acetyl-alpha-D-glucosamine <=> UDP-N-acetyl-D-mannosamine (R00420, EC 5.1.3.14). Catalysed by UDP-N-acetylglucosamine 2-epimerase (non-hydrolysing): wecB (H1Q58_13140).
N-Acetyl-D-glucosamine 6-phosphate => D-Glucosamine 6-phosphate. N-Acetyl-D-glucosamine 6-phosphate + H2O <=> D-Glucosamine 6-phosphate + Acetate (R02059, EC 3.5.1.25). Catalysed by N-acetylglucosamine-6-phosphate deacetylase: nagA (H1Q58_03600).
N-Acetyl-D-glucosamine => N-Acetyl-D-glucosamine 6-phosphate. Protein N(pi)-phospho-L-histidine + N-Acetyl-D-glucosamine <=> Protein histidine + N-Acetyl-D-glucosamine 6-phosphate (R05199, EC 2.7.1.193). Catalysed by N-acetylglucosamine PTS system EIICBA or EIICB component: H1Q58_03595.
Chitobiose => N-Acetyl-D-glucosamine. Chitobiose + H2O <=> 2 N-Acetyl-D-glucosamine (R00022, EC 3.2.1.52). Catalysed by hexosaminidase: H1Q58_15485.
alpha-D-Glucose 6-phosphate <=> beta-D-Fructose 6-phosphate (R02740, EC 5.3.1.9). Catalysed by glucose-6-phosphate isomerase: H1Q58_04495.
alpha-D-Glucose 6-phosphate <=> D-Fructose 6-phosphate (R13199, EC 5.3.1.9). Catalysed by glucose-6-phosphate isomerase: H1Q58_04495.
D-Glucose 1-phosphate <=> ADP-glucose. ATP + D-Glucose 1-phosphate <=> Diphosphate + ADP-glucose (R00948, EC 2.7.7.27). Catalysed by glucose-1-phosphate adenylyltransferase: H1Q58_01725, H1Q58_01730.
D-Fructose => D-Fructose 6-phosphate. ATP + D-Fructose <=> ADP + D-Fructose 6-phosphate (R00760, EC 2.7.1.4). Catalysed by fructokinase: H1Q58_12680, H1Q58_14255.
D-Glucose => alpha-D-Glucose 6-phosphate. Protein N(pi)-phospho-L-histidine + D-Glucose <=> Protein histidine + alpha-D-Glucose 6-phosphate (R02738, EC 2.7.1.199). Catalysed by glucose PTS system EIICBA or EIICB component: H1Q58_03585.

[Modules complete in this genome]
UDP-Gal biosynthesis, Gal => UDP-Gal (M00554)
UDP-GlcNAc biosynthesis, prokaryotes, Fru-6P => UDP-GlcNAc (M00909)
UDP-MurNAc biosynthesis, Fru-6P => UDP-MurNAc (M00995)
